DTTP biosynthesis in Evansella cellulosilytica DSM 2522

Class: Pyrimidine metabolism. Proteins placed by automatic annotation (unreviewed entries).

Member: thymidylate synthase (EC 2.1.1.45). Genes: thyA (Bcell_3426, E6U2F5)
  dUMP + (6R)-5,10-methylene-5,6,7,8-tetrahydrofolate = 7,8-dihydrofolate + dTMP [RHEA:12104]
